EMBL GEMs Flavobacterium xueshanense CGMCC 1 9227: Transport, Outer Membrane
Organism: Flavobacterium xueshanense CGMCC 1 9227
16 reactions and 6 genes.
The model file names no subsystems; reactions are grouped by the subsystem or pathway that their identifiers have in BiGG, VMH, KEGG or MetaCyc, so a group may be only a fragment of its pathway.

1. Ketogluconate transport via diffusion  extracellular to periplasm (2DHGLCNtex)
   2-Dehydro-D-gluconate [extracellular space] <-> 2-Dehydro-D-gluconate [periplasm]

2. Arsenate transporter (extracellular to periplasm) (ASO4tex)
   Arsenate [extracellular space] <-> Arsenate [periplasm]
   Genes: WP_091203225.1 or WP_091205914.1

3. Deoxyadenosine transport via diffusion (extracellular to periplasm) (DADNtex)
   Deoxyadenosine [extracellular space] <-> Deoxyadenosine [periplasm]

4. Deoxycytidine transport via diffusion (extracellular to periplasm) (DCYTtex)
   Deoxycytidine [extracellular space] <-> Deoxycytidine [periplasm]

5. Deoxyuridine transport via diffusion (extracellular to periplasm) (DURItex)
   Deoxyuridine [extracellular space] <-> Deoxyuridine [periplasm]

6. Guanine transport via diffusion (extracellular to periplasm) (GUAtex)
   Guanine [extracellular space] <-> Guanine [periplasm]
   Genes: WP_091203225.1 or WP_091205914.1

7. 4-hydroxyphenylacetate transport via diffusion (extracellular to periplasm) (HPAtex)
   4-Hydroxyphenylacetate [extracellular space] <-> 4-Hydroxyphenylacetate [periplasm]
   Genes: WP_091203396.1

8. KDO(2)-lipid IV A transport via vector (periplasm to extracellular) (K2L4Atex)
   KDO(2)-lipid IV(A) [periplasm] -> KDO(2)-lipid IV(A) [extracellular space]

9. Maltohexaose transport via diffusion (extracellular to periplasm) irreversible (MALTHXtexi)
   Maltohexaose [extracellular space] -> Maltohexaose [periplasm]

10. Oxalate:Formate antiporter (extracellular to periplasm) (OXFOtex)
   Oxalate [extracellular space] <-> Oxalate [periplasm]
   Genes: WP_091203225.1 or WP_091205914.1

11. Salmochelin S4 Fe III transport via ton system extracellular (SALCHS4FEtonex)
   H+ [periplasm] + Salmochelin-S4-Fe-III [extracellular space] -> H+ [cytosol] + Salmochelin-S4-Fe-III [periplasm]

12. Toluene  outer membrane porin transport (TOLtex)
   Toluene [extracellular space] <-> Toluene [periplasm]
   Genes: WP_091203225.1 or WP_091205914.1

13. Novobiocin transport via diffusion (extracellular to periplasm) (NOVBCNtex)
   Novobiocin [extracellular space] <-> Novobiocin [periplasm]
   Genes: none (spontaneous)

14. Novobiocin transport via TolC system (NOVBCNtpp)
   H+ [periplasm] + Novobiocin [periplasm] -> H+ [cytosol] + Novobiocin [extracellular space]
   Genes: WP_091203166.1 and WP_091204784.1 and WP_091205480.1

15. Rifampin transport via diffusion (extracellular to periplasm) (RFAMPtex)
   Rifampin [extracellular space] <-> Rifampin [periplasm]
   Genes: none (spontaneous)

16. Rifampin transport via TolC system (RFAMPtpp)
   H+ [periplasm] + Rifampin [periplasm] -> H+ [cytosol] + Rifampin [extracellular space]
   Genes: WP_091203166.1 and WP_091204784.1 and WP_091205480.1